A KEGG organism pathway
Organism: Cronobacter universalis (Prokaryotes > Bacteria > Enterobacteria > Cronobacter)
Genes are placed on KEGG's reference pathway by orthology. The organism may not use every step.
Only part of this genome's gene assignments is listed here.

Genes
* secA (AFK65_03630): preprotein translocase subunit SecA [K03070; EC 7.4.2.8]
* AFK65_19275: preprotein translocase subunit SecB [K03071]
* secD (AFK65_04885): preprotein translocase subunit SecD [K03072]
* secE (AFK65_01565): preprotein translocase subunit SecE [K03073]
* secG (AFK65_02165): preprotein translocase subunit SecG [K03075]
* secY (AFK65_17915): preprotein translocase subunit SecY [K03076]
* yajC (AFK65_04880): preprotein translocase subunit YajC [K03210]
* tatE (AFK65_05745): sec-independent protein translocase protein TatE [K03425]

This pathway is Bacterial secretion system - Cronobacter universalis.
KEGG pathway cui03070
Class: Environmental Information Processing > Membrane transport

Gram-negative bacteria secrete a wide range of proteins whose functions include biogenesis of organelles, such as pilli and flagella, nutrient acquisition, virulence, and efflux of drugs and other toxins. Six distinct secretion systems have been shown to mediate protein export through the inner and outer membranes of Gram-negative bacteria. These pathways are highly conserved throughout the Gram-negative bacterial species. In Gram-positive bacteria, secreted proteins are commonly translocated across the single membrane by the Sec pathway or the two-arginine (Tat) pathway.
